Lipopolysaccharide biosynthesis in Bradyrhizobium yuanmingense BR3267
Subsystem of AGORA2 Bradyrhizobium yuanmingense BR3267, a genome-scale metabolic model of Bradyrhizobium yuanmingense BR3267, version 2.01. It holds 30 reactions and 11 genes.

1. 3-deoxy-D-manno-octulosonic-acid 8-phosphate synthease, reversible (KDOPSr), EC 2.5.1.55
   D-Arabinose 5-phosphate + Water + Phosphoenolpyruvate ⇌ 3-Deoxy-D-manno-octulosonate 8-phosphate + hydrogenphosphate  (cytosol)
   Genes: AOQ72_RS35395
   MetaNetX MNXR3176

2. 3-Deoxy-D-manno-octulosonate synthase (KDOS), EC 4.1.2.23
   D-Arabinose + Pyruvate → 3-Deoxy-D-manno-2-octulosonate  (cytosol)
   MetaNetX MNXR7083

3. 3-deoxy-manno-octulosonate cytidylyltransferase (KDOCT2), EC 2.7.7.38
   CTP + 3-Deoxy-D-manno-2-octulosonate → CMP-3-deoxy-D-manno-octulosonate + Diphosphate  (cytosol)
   Genes: AOQ72_RS17735
   MetaNetX MNXR69298

4. 3-deoxy-D-manno-octulosonic acid transferase (CDOSKT), EC 2.4.99.13
   CMP-3-deoxy-D-manno-octulosonate + KDO-lipid IV(A) ⇌ CMP + proton + KDO(2)-lipid IV(A)  (cytosol)
   MetaNetX MNXR3620

5. Endotoxin Synthesis (lauroyl transferase) (EDTXS1), EC 2.3.1.-
   Dodecanoyl-ACP (n-C12:0ACP) + KDO(2)-lipid IV(A) → acyl carrier protein + KDO(2)-lipid IV(A) with laurate  (cytosol)
   Genes: AOQ72_RS22580
   MetaNetX MNXR37169

6. Endotoxin Synthesis (myristoyl transferase) (EDTXS2), EC 2.3.1.-
   KDO(2)-lipid IV(A) with laurate + Myristoyl-ACP (n-C14:0ACP) → acyl carrier protein + KDO(2)-lipid (A)  (cytosol)
   MetaNetX MNXR26675

7. heptosyltransferase I (LPS core synthesis) (HEPT1), EC 2.4.1.-
   ADP-L-glycero-D-manno-heptose + KDO(2)-lipid (A) → ADP + proton + heptosyl-kdo2-lipidA  (cytosol)
   MetaNetX MNXR2941

8. heptosyltransferase II (LPS core synthesis) (HEPT2), EC 2.4.1.-
   ADP-L-glycero-D-manno-heptose + heptosyl-kdo2-lipidA → ADP + proton + heptosyl-heptosyl-kdo2-lipidA  (cytosol)
   Genes: AOQ72_RS21855
   MetaNetX MNXR2942

9. LPS heptose kinase I (LPS core synthesis) (HEPK1), EC 2.7.1.166
   ATP + heptosyl-heptosyl-kdo2-lipidA → ADP + proton + phospho-heptosyl-heptosyl-kdo2-lipidA  (cytosol)
   MetaNetX MNXR69227

10. heptosyltransferase III (LPS core synthesis) (HEPT3), EC 2.4.1.-
   ADP-L-glycero-D-manno-heptose + phospho-heptosyl-heptosyl-kdo2-lipidA → ADP + proton + heptosyl-phospho-heptosyl-heptosyl-kdo2-lipidA  (cytosol)
   MetaNetX MNXR83108

11. LPS heptose kinase II (LPS core synthesis) (HEPK2), EC 2.7.1.167
   ATP + heptosyl-phospho-heptosyl-heptosyl-kdo2-lipidA → ADP + proton + phospho-heptosyl-phospho-heptosyl-heptosyl-kdo2-lipidA  (cytosol)
   MetaNetX MNXR69228

12. 3-deoxy-D-manno-octulosonic acid transferase III (LPS core biosynthesis) (MOAT3C), EC 2.4.99.12
   CMP-3-deoxy-D-manno-octulosonate + phospho-heptosyl-phospho-heptosyl-heptosyl-kdo2-lipidA → CMP + proton + kdo-phospho-heptosyl-phospho-heptosyl-heptosyl-kdo2-lipidA  (cytosol)
   MetaNetX MNXR69478

13. rhamnosyltransferase I (LPS core biosynthesis) (RHAT1), EC 2.4.1.-
   dTDP-L-rhamnose + kdo-phospho-heptosyl-phospho-heptosyl-heptosyl-kdo2-lipidA → dTDP + proton + inner core oligosaccharide lipid A (E coli)  (cytosol)
   MetaNetX MNXR94267

14. glucosyltransferase I (LPS core synthesis) (GLCTR1), EC 2.4.1.-
   inner core oligosaccharide lipid A (E coli) + UDPglucose → glucosyl-inner core oligosaccharide lipid A + proton + UDP  (cytosol)
   MetaNetX MNXR94192

15. galactosyltransferase I (LPS core synthesis) (GALT1), EC 2.4.1.-
   glucosyl-inner core oligosaccharide lipid A + UDPglucose → galactosyl-glucosyl-inner core oligosaccharide lipid A + proton + UDP  (cytosol)
   MetaNetX MNXR69104

16. glucosyltransferase II (LPS core synthesis) (GLCTR2), EC 2.4.1.-
   galactosyl-glucosyl-inner core oligosaccharide lipid A + UDPglucose → glucosyl-galactosyl-glucosyl-inner core oligosaccharide lipid A + proton + UDP  (cytosol)
   MetaNetX MNXR69158

17. glucosyltransferase III (LPS core synthesis) (GLCTR3), EC 2.4.1.-
   glucosyl-galactosyl-glucosyl-inner core oligosaccharide lipid A + UDPglucose → glucosyl-glucosyl-galactosyl-glucosyl-inner core oligosaccharide lipid A + proton + UDP  (cytosol)
   MetaNetX MNXR69159

18. heptosyltransferase IV (LPS core synthesis) (HEPT4), EC 2.4.1.56
   ADP-L-glycero-D-manno-heptose + glucosyl-glucosyl-galactosyl-glucosyl-inner core oligosaccharide lipid A → ADP + core oligosaccharide lipid A + proton  (cytosol)
   MetaNetX MNXR83109

19. 3-deoxy-D-manno-octulosonic acid transferase (MOAT), EC 2.4.99.12
   CMP-3-deoxy-D-manno-octulosonate + 2,3,23-Tetrakis(beta-hydroxymyristoyl)-D-glucosaminyl-1,6-beta-D-glucosamine 1,4-bisphosphate → CMP + proton + KDO-lipid IV(A)  (cytosol)
   MetaNetX MNXR3619

20. sedoheptulose 7-phosphate isomerase (reversible) (S7PIr), EC 5.3.1.-
   Sedoheptulose 7-phosphate ⇌ D-Glycero-D-manno-heptose 7-phosphate  (cytosol)
   MetaNetX MNXR19002

21. D-glycero-D-manno-heptose 7-phosphate kinase (GMHEPK), EC 2.7.1.167, 2.7.7.70
   ATP + D-Glycero-D-manno-heptose 7-phosphate → ADP + D-Glycero-D-manno-heptose 1,7-bisphosphate + proton  (cytosol)
   MetaNetX MNXR58824

22. D-glycero-D-manno-heptose 1,7-bisphosphate phosphatase (GMHEPPA), EC 3.1.3.82, 3.1.3.83
   D-Glycero-D-manno-heptose 1,7-bisphosphate + Water → D-Glycero-D-manno-heptose 1-phosphate + hydrogenphosphate  (cytosol)
   Genes: AOQ72_RS21600
   MetaNetX MNXR2786

23. D-glycero-D-manno-hepose 1-phosphate adenyltransferase (GMHEPAT), EC 2.7.1.167, 2.7.7.70
   ATP + D-Glycero-D-manno-heptose 1-phosphate + proton → ADP-D-glycero-D-manno-heptose + Diphosphate  (cytosol)
   MetaNetX MNXR74523

24. ADP-D-glycero-D-manno-heptose epimerase (AGMHE), EC 5.1.3.20
   ADP-D-glycero-D-manno-heptose → ADP-L-glycero-D-manno-heptose  (cytosol)
   Genes: AOQ72_RS21860
   MetaNetX MNXR74422

25. dTDP-4-dehydrorhamnose reductase, reversible (TDPDRRr), EC 1.1.1.133
   dTDP-4-dehydro-6-deoxy-L-mannose(2-) + proton + Nicotinamide adenine dinucleotide phosphate - reduced ⇌ dTDP-L-rhamnose + Nicotinamide adenine dinucleotide phosphate  (cytosol)
   Genes: AOQ72_RS11170
   MetaNetX MNXR69950

26. UDP-3-O-acetylglucosamine deacetylase (UHGADA), EC 3.5.1.108
   Water + UDP-3-O-(3-hydroxytetradecanoyl)-N-acetylglucosamine → Acetate + UDP-3-O-(3-hydroxytetradecanoyl)-D-glucosamine  (cytosol)
   Genes: AOQ72_RS08485
   MetaNetX MNXR56025

27. UDP-3-O-(3-hydroxymyristoyl)glucosamine acyltransferase (U23GAAT), EC 2.3.1.191
   (R)-3-Hydroxytetradecanoyl-[acyl-carrier protein] + UDP-3-O-(3-hydroxytetradecanoyl)-D-glucosamine → acyl carrier protein + proton + UDP-2,3-bis(3-hydroxytetradecanoyl)glucosamine  (cytosol)
   Genes: AOQ72_RS35185
   MetaNetX MNXR38093

28. Lipid A disaccaride synthase (LPADSS), EC 2.4.1.182
   2,3-Bis(3-hydroxytetradecanoyl)-beta-D-glucosaminyl 1-phosphate + UDP-2,3-bis(3-hydroxytetradecanoyl)glucosamine → proton + Lipid A Disaccharide + UDP  (cytosol)
   Genes: AOQ72_RS35210
   MetaNetX MNXR55674

29. Tetraacyldisaccharide 4kinase (TDSK), EC 2.7.1.130
   ATP + Lipid A Disaccharide → ADP + proton + 2,3,23-Tetrakis(beta-hydroxymyristoyl)-D-glucosaminyl-1,6-beta-D-glucosamine 1,4-bisphosphate  (cytosol)
   Genes: AOQ72_RS13705
   MetaNetX MNXR5010

30. UDP-sugar hydrolase (USHD), EC 3.6.1.45
   Water + UDP-2,3-bis(3-hydroxytetradecanoyl)glucosamine → 2 proton + 2,3-Bis(3-hydroxytetradecanoyl)-beta-D-glucosaminyl 1-phosphate + UMP  (cytosol)
   MetaNetX MNXR5314